EMBL GEMs Methylomonas lenta R 45370: Aromatic Compounds Degradation, B Ketoadipate pathway
Organism: Methylomonas lenta R 45370
6 reactions and 2 genes.
The model file names no subsystems; reactions are grouped by the subsystem or pathway that their identifiers have in BiGG, VMH, KEGG or MetaCyc, so a group may be only a fragment of its pathway.

1. VanillinNAD oxidoreductase, EC 1.2.1.67
   H2O + NAD+ + Vanillin => 2 H+ + NADH + Vanillate  (cytosol)
   Genes: WP_066977422.1

2. Vanillateoxygen oxidoreductase  demethylating, EC 1.14.13.82
   H+ + NADH + O2 + Vanillate => Formaldehyde + H2O + NAD+ + 3,4-Dihydroxybenzoate  (cytosol)

3. Protocatechuate 3 4 dioxygenase, EC 1.13.11.3
   O2 + 3,4-Dihydroxybenzoate => 2 H+ + Cis,cis-Butadiene-1,2,4-tricarboxylate  (cytosol)

4. MUCCY kt, EC 5.5.1.2
   H+ + Cis,cis-Butadiene-1,2,4-tricarboxylate => 4-Carboxymuconolactone  (cytosol)

5. 4CMLCL kt, EC 4.1.1.44
   H+ + 4-Carboxymuconolactone => CO2 + 5-Oxo-4,5-dihydrofuran-2-acetate  (cytosol)

6. 3-oxoadipate enol-lactone hydrolase, EC 3.1.1.24
   H2O + 5-Oxo-4,5-dihydrofuran-2-acetate => H+ + 3-Oxoadipate  (cytosol)
   Genes: WP_066981615.1